EMBL GEMs Shimia haliotis DSM 28453: Other Amino Acid Metabolism
Organism: Shimia haliotis DSM 28453
3 reactions and 4 genes.
The model file names no subsystems; reactions are grouped by the subsystem or pathway that their identifiers have in BiGG, VMH, KEGG or MetaCyc, so a group may be only a fragment of its pathway.

1. Choline dehydrogenase, EC 1.1.1.1
   Choline + NAD+ => Betaine aldehyde + H+ + NADH  (cytosol)
   Genes: WP_093325278.1

2. D amino acid oxidase, EC 1.4.3.3
   D-Alanine + H2O + O2 => Hydrogen peroxide + Ammonium + Pyruvate  (cytosol)
   Genes: WP_093318918.1

3. G glutamyltransferase, EC 2.3.2.2
   L-Alanine + Reduced glutathione => Cys-Gly + 5 L Glutamyl L alanine  (cytosol)
   Genes: WP_093323421.1 and WP_093324719.1